D-tagatose 6-phosphate degradation in Chimaeribacter californicus

Class: Carbohydrate metabolism. Proteins placed by automatic annotation (unreviewed entries).

Other members. Genes: CYR55_08470 (A0A2N5EA49), CYR55_08445 (A0A2N5EA61)
